Organism: Ursus americanus. Proteins placed by automatic annotation (unreviewed entries).

Sub-pathway: protein N(6)-(lipoyl)lysine from lipoate
Step 2 of 2: lipoyl amidotransferase (EC 2.3.1.200). Genes: LIPT1 (A0A452R2J7)
  N(6)-[(R)-lipoyl]-L-lysyl-[glycine-cleavage complex H protein] + L-lysyl-[lipoyl-carrier protein] = L-lysyl-[glycine-cleavage complex H protein] + N(6)-[(R)-lipoyl]-L-lysyl-[lipoyl-carrier protein] [RHEA:16413]
  (R)-lipoyl-5'-AMP + L-lysyl-[lipoyl-carrier protein] = N(6)-[(R)-lipoyl]-L-lysyl-[lipoyl-carrier protein] + AMP + 2 H(+) [RHEA:20473]

Pathway: protein lipoylation via exogenous pathway (protein modification) in Ursus americanus.
